One subsystem of EMBL GEMs Desulfotomaculum putei DSM 12395, a genome-scale metabolic model of Desulfotomaculum putei DSM 12395: 3 reactions and 2 genes.
The model file names no subsystems; reactions are grouped by the subsystem or pathway that their identifiers have in BiGG, VMH, KEGG or MetaCyc, so a group may be only a fragment of its pathway.

1. B-ketoacyl synthetase (octadecanoate), EC 2.3.1.41
   Acetyl-CoA + 23 H+ + 8 Malonyl-CoA + 16 NADPH → 8 CO2 + 9 CoA + 7 H2O + 16 NADP+ + Octadecanoate (n-C18:0)  (cytosol)
   Genes: WP_021315442.1 and WP_073239557.1

2. B-ketoacyl synthetase (n-C18:1)
   Acetyl-CoA + 22 H+ + 8 Malonyl-CoA + 15 NADPH → 8 CO2 + 9 CoA + 7 H2O + 15 NADP+ + Octadecenoate (n-C18:1)  (cytosol)
   Genes: WP_021315442.1 and WP_073239557.1

3. B-ketoacyl synthetase (n-C16:1)
   Acetyl-CoA + 19 H+ + 7 Malonyl-CoA + 13 NADPH → 7 CO2 + 8 CoA + 6 H2O + Hexadecenoate (n-C16:1) + 13 NADP+  (cytosol)
   Genes: WP_021315442.1 and WP_073239557.1

Genes: WP_021315442.1, WP_073239557.1

Subsystem: Fatty acid synthesis